Protein modification > lipidation > Cys-linked S-acylation > group-A protein S-acyltransferase activities
Spirodela polyrhiza, MapMan bin assignment (MapMan store resource 545)

Identifier: 18.3.3.1
Parent bin: Protein modification > lipidation > Cys-linked S-acylation
Child terms with annotated genes: Protein modification > lipidation > Cys-linked S-acylation > group-A protein S-acyltransferase activities > protein S-acyltransferase (PAT1-9) (3)

Protein modification > lipidation > Cys-linked S-acylation > group-A protein S-acyltransferase activities > protein S-acyltransferase (PAT1-9) (3):
- spipo13g0008600
- spipo3g0020500
- spipo4g0033700
